Cellular respiration > tricarboxylic acid cycle > isocitrate dehydrogenase heterodimer > catalytic component
Petunia axillaris, MapMan bin assignment (PLAZA 5.0)

Identifier: 2.3.3.1
Parent bin: Cellular respiration > tricarboxylic acid cycle > isocitrate dehydrogenase heterodimer

Genes assigned to this bin (2):
- Peaxi162Scf00026g02614
- Peaxi162Scf12724g00012
